A KEGG organism pathway
Organism: Rhizobium favelukesii (Prokaryotes > Bacteria > Alphaproteobacteria > Rhizobium)
Genes are placed on KEGG's reference pathway by orthology. The organism may not use every step.

[Reaction sequence 1]
1) D-Fructose 6-phosphate => D-Glucosamine 6-phosphate. L-Glutamine + D-Fructose 6-phosphate <=> L-Glutamate + D-Glucosamine 6-phosphate (R00768, EC 2.6.1.16). Catalysed by glutamine---fructose-6-phosphate transaminase (isomerizing): glmS1 (LPU83_2453), glmS3 (LPU83_4077).
2) D-Glucosamine 6-phosphate <=> alpha-D-Glucosamine 1-phosphate. alpha-D-Glucosamine 1-phosphate <=> D-Glucosamine 6-phosphate (R02060, EC 5.4.2.10). Catalysed by phosphoglucosamine mutase: glmM (LPU83_3424).
3) alpha-D-Glucosamine 1-phosphate => N-Acetyl-alpha-D-glucosamine 1-phosphate. Acetyl-CoA + alpha-D-Glucosamine 1-phosphate <=> CoA + N-Acetyl-alpha-D-glucosamine 1-phosphate (R05332, EC 2.3.1.157). Catalysed by bifunctional UDP-N-acetylglucosamine pyrophosphorylase / glucosamine-1-phosphate N-acetyltransferase: glmU (LPU83_2452).
4) N-Acetyl-alpha-D-glucosamine 1-phosphate => UDP-N-acetyl-alpha-D-glucosamine. UTP + N-Acetyl-alpha-D-glucosamine 1-phosphate <=> Diphosphate + UDP-N-acetyl-alpha-D-glucosamine (R00416, EC 2.7.7.23). Catalysed by bifunctional UDP-N-acetylglucosamine pyrophosphorylase / glucosamine-1-phosphate N-acetyltransferase: glmU.
5) UDP-N-acetyl-alpha-D-glucosamine => UDP-N-acetyl-3-(1-carboxyvinyl)-D-glucosamine. Phosphoenolpyruvate + UDP-N-acetyl-alpha-D-glucosamine <=> UDP-N-acetyl-3-(1-carboxyvinyl)-D-glucosamine + Orthophosphate (R00660, EC 2.5.1.7). Catalysed by UDP-N-acetylglucosamine 1-carboxyvinyltransferase: murA (LPU83_0737).
6) UDP-N-acetyl-3-(1-carboxyvinyl)-D-glucosamine => UDP-N-acetylmuramate. UDP-N-acetylmuramate + NAD+ <=> UDP-N-acetyl-3-(1-carboxyvinyl)-D-glucosamine + NADH + H+ (R03191, EC 1.3.1.98). Catalysed by UDP-N-acetylmuramate dehydrogenase: murB (LPU83_2732). Alternatively: UDP-N-acetylmuramate + NADP+ <=> UDP-N-acetyl-3-(1-carboxyvinyl)-D-glucosamine + NADPH + H+ (R03192, EC 1.3.1.98). Catalysed by UDP-N-acetylmuramate dehydrogenase: murB.

[Reaction sequence 2]
1) alpha-D-Glucose => alpha-D-Glucose 6-phosphate. ATP + alpha-D-Glucose <=> ADP + alpha-D-Glucose 6-phosphate (R01786, EC 2.7.1.2). Catalysed by glucokinase: glk (LPU83_0259).
2) alpha-D-Glucose 6-phosphate <=> D-Glucose 1-phosphate. D-Glucose 1-phosphate <=> alpha-D-Glucose 6-phosphate (R00959, EC 5.4.2.2). Catalysed by phosphoglucomutase: pgm (LPU83_3595).
3) D-Glucose 1-phosphate <=> UDP-glucose. UTP + D-Glucose 1-phosphate <=> Diphosphate + UDP-glucose (R00289, EC 2.7.7.9). Catalysed by UTP--glucose-1-phosphate uridylyltransferase: exoN (LPU83_3553).

[Reaction sequence 3]
1) UDP-glucose => UDP-glucuronate. UDP-glucose + H2O + 2 NAD+ <=> UDP-glucuronate + 2 NADH + 2 H+ (R00286, EC 1.1.1.22). Catalysed by UDPglucose 6-dehydrogenase: ugdH (LPU83_3230), rkpK1 (LPU83_pLPU83d0362), rkpK3 (LPU83_pLPU83d1109).
2) UDP-glucuronate => UDP-D-xylose. UDP-glucuronate <=> UDP-D-xylose + CO2 (R01384, EC 4.1.1.35). Catalysed by UDP-glucuronate decarboxylase: uxs1 (LPU83_pLPU83d0365).
3) UDP-D-xylose <=> UDP-L-arabinose. UDP-L-arabinose <=> UDP-D-xylose (R01473, EC 5.1.3.5). Catalysed by UDP-arabinose 4-epimerase: exoB (LPU83_pLPU83d0364).

[Reaction sequence 4]
1) D-Fructose 6-phosphate <=> D-Mannose 6-phosphate. D-Mannose 6-phosphate <=> D-Fructose 6-phosphate (R00772, EC 5.3.1.8). Catalysed by mannose-6-phosphate isomerase: LPU83_pLPU83d1076; mannose-1-phosphate guanylyltransferase / mannose-6-phosphate isomerase: LPU83_pLPU83d1239.
2) D-Mannose 6-phosphate <=> D-Mannose 1-phosphate (R01818, EC 5.4.2.8). Catalysed by phosphomannomutase: noeK (LPU83_3228).
3) D-Mannose 1-phosphate <=> GDP-mannose. GTP + D-Mannose 1-phosphate <=> Diphosphate + GDP-mannose (R00885, EC 2.7.7.13). Catalysed by mannose-1-phosphate guanylyltransferase: noeJ (LPU83_3229), noeJ (LPU83_pLPU83d1105); mannose-1-phosphate guanylyltransferase / mannose-6-phosphate isomerase: LPU83_pLPU83d1239.

[Reaction sequence 5]
1) UDP-glucose <=> UDP-alpha-D-galactose (R00291, EC 5.1.3.2). Catalysed by UDP-glucose 4-epimerase: galE1 (LPU83_0725), galE5 (LPU83_4165).
2) UDP-alpha-D-galactose <=> UDP-alpha-D-galactofuranose (R00505, EC 5.4.99.9). Catalysed by UDP-galactopyranose mutase: LPU83_pLPU83d0324.

[Reaction sequence 6 (genes listed for only part of it)]
1) 1,6-Anhydro-N-acetyl-beta-muramate => N-Acetylmuramic acid 6-phosphate. ATP + 1,6-Anhydro-N-acetyl-beta-muramate + H2O <=> ADP + N-Acetylmuramic acid 6-phosphate (R12755, EC 2.7.1.170). Catalysed by anhydro-N-acetylmuramic acid kinase: anmK1 (LPU83_2332).
2) N-Acetylmuramic acid 6-phosphate => N-Acetylmuramate. Reaction R11785. No gene is listed for this step.
3) N-Acetylmuramate => N-Acetylmuramic acid alpha-1-phosphate. N-Acetylmuramate + ATP <=> N-Acetylmuramic acid alpha-1-phosphate + ADP (R11024, EC 2.7.1.221). Catalysed by N-acetylmuramate 1-kinase: LPU83_0029.
4) N-Acetylmuramic acid alpha-1-phosphate => UDP-N-acetylmuramate. N-Acetylmuramic acid alpha-1-phosphate + UTP <=> UDP-N-acetylmuramate + Diphosphate (R11025, EC 2.7.7.99). Catalysed by N-acetyl-alpha-D-muramate 1-phosphate uridylyltransferase: LPU83_0028.

[Further reactions]
UDP-glucuronate <=> UDP-D-galacturonate (R01385, EC 5.1.3.6). Catalysed by UDP-glucuronate 4-epimerase: lpsL (LPU83_3231).
N-Acetyl-D-mannosamine => N-Acetyl-D-mannosamine 6-phosphate. ATP + N-Acetyl-D-mannosamine <=> ADP + N-Acetyl-D-mannosamine 6-phosphate (R02705, EC 2.7.1.60). Catalysed by N-acetylmannosamine-6-phosphate 2-epimerase / N-acetylmannosamine kinase: nanEK (LPU83_pLPU83d0175).
N-Acetyl-D-mannosamine 6-phosphate <=> N-Acetyl-D-glucosamine 6-phosphate. N-Acetyl-D-glucosamine 6-phosphate <=> N-Acetyl-D-mannosamine 6-phosphate (R02087, EC 5.1.3.9). Catalysed by N-acetylmannosamine-6-phosphate 2-epimerase / N-acetylmannosamine kinase: nanEK.
N-Acetyl-D-glucosamine 6-phosphate => D-Glucosamine 6-phosphate. N-Acetyl-D-glucosamine 6-phosphate + H2O <=> D-Glucosamine 6-phosphate + Acetate (R02059, EC 3.5.1.25). Catalysed by N-acetylglucosamine-6-phosphate deacetylase: nagA (LPU83_4078).
N-Acetyl-D-glucosamine => N-Acetyl-alpha-D-glucosamine 1-phosphate. N-Acetyl-D-glucosamine + ATP <=> N-Acetyl-alpha-D-glucosamine 1-phosphate + ADP (R08968, EC 2.7.1.162, 2.7.1.-). Catalysed by N-acetylmuramate 1-kinase: LPU83_0029.
D-Glucosamine => D-Glucosamine 6-phosphate. ATP + D-Glucosamine <=> ADP + D-Glucosamine 6-phosphate (R01961, EC 2.7.1.8). Catalysed by glucosamine kinase: NAGK (LPU83_2787).
Chitobiose => N-Acetyl-D-glucosamine. Chitobiose + H2O <=> 2 N-Acetyl-D-glucosamine (R00022, EC 3.2.1.52). Catalysed by beta-N-acetylhexosaminidase: nagZ (LPU83_1872), LPU83_pLPU83d1576; hexosaminidase: LPU83_pLPU83d0035, LPU83_pLPU83d1834.
alpha-D-Glucose 6-phosphate <=> beta-D-Fructose 6-phosphate (R02740, EC 5.3.1.9). Catalysed by glucose-6-phosphate isomerase: pgi (LPU83_0554).
alpha-D-Glucose 6-phosphate <=> D-Fructose 6-phosphate (R13199, EC 5.3.1.9). Catalysed by glucose-6-phosphate isomerase: pgi.
D-Glucose 1-phosphate <=> ADP-glucose. ATP + D-Glucose 1-phosphate <=> Diphosphate + ADP-glucose (R00948, EC 2.7.7.27). Catalysed by glucose-1-phosphate adenylyltransferase: glgC (LPU83_3593).
D-Glucose 1-phosphate <=> CDP-glucose. CTP + D-Glucose 1-phosphate <=> Diphosphate + CDP-glucose (R00956, EC 2.7.7.33). Catalysed by glucose-1-phosphate cytidylyltransferase: rfbF (LPU83_0088).
D-Glucose 1-phosphate => dTDP-glucose. dTTP + D-Glucose 1-phosphate <=> Diphosphate + dTDP-glucose (R02328, EC 2.7.7.24). Catalysed by glucose-1-phosphate thymidylyltransferase: rmlA (LPU83_pLPU83d0157).
UDP-glucose => UDP-6-sulfoquinovose. UDP-glucose + Sulfite <=> UDP-6-sulfoquinovose + H2O (R05775, EC 3.13.1.1). Catalysed by UDP-sulfoquinovose synthase: sqdB (LPU83_3434).
1,4-beta-D-Xylan => D-Xylose. D-Xylose + 1,4-beta-D-Xylan <=> 1,4-beta-D-Xylan + H2O (R01433, EC 3.2.1.37). Catalysed by xylan 1,4-beta-xylosidase: xynA (LPU83_2151).
UDP-L-arabinose <=> UDP-L-arabinofuranose (R09009, EC 5.4.99.9). Catalysed by UDP-galactopyranose mutase: LPU83_pLPU83d0324.
Arabinan => L-Arabinose. Arabinan + H2O <=> Arabinan + L-Arabinose (R01762, EC 3.2.1.55). Catalysed by alpha-L-arabinofuranosidase: abfA (LPU83_pLPU83d1841).
D-Mannose => D-Mannose 6-phosphate. Protein N(pi)-phospho-L-histidine + D-Mannose <=> Protein histidine + D-Mannose 6-phosphate (R02630, EC 2.7.1.191). Catalysed by mannose PTS system EIIA component: LPU83_0033.
GDP-mannose => GDP-D-mannuronate. GDP-mannose + H2O + 2 NAD+ <=> GDP-D-mannuronate + 2 NADH + 2 H+ (R00880, EC 1.1.1.132). Catalysed by GDP-mannose 6-dehydrogenase: algD1 (LPU83_pLPU83d0171), algD3 (LPU83_pLPU83d1236).
D-Fructose => D-Fructose 6-phosphate. ATP + D-Fructose <=> ADP + D-Fructose 6-phosphate (R00760, EC 2.7.1.4). Catalysed by fructokinase: frk (LPU83_0551).

Name of this pathway: Amino sugar and nucleotide sugar metabolism - Rhizobium favelukesii
KEGG pathway rhl00520
Class: Metabolism > Glycan biosynthesis and metabolism

[Modules complete in this genome]
UDP-Glc biosynthesis, Glc => UDP-Glc (M00549)
UDP-GlcNAc biosynthesis, prokaryotes, Fru-6P => UDP-GlcNAc (M00909)
UDP-MurNAc biosynthesis, Fru-6P => UDP-MurNAc (M00995)
UDP-Xyl/L-Ara biosynthesis, UDP-Glc => UDP-Xyl => UDP-L-Ala (M00997)
UDP-GlcA/GalA biosynthesis, UDP-Glc => UDP-GlcA => UDP-GalA (M00999)
UDP-Galf biosynthesis, UDP-Glc => UDP-Galf (M01004)
GDP-Man biosynthesis, Fru-6P => GDP-Man (M01000)
